Pathway: Various types of N-glycan biosynthesis - Morus notabilis
KEGG pathway mnt00513
Organism: Morus notabilis (Eukaryotes > Plants > Eudicots > Mulberry family)
The steps and any description are KEGG's general ones. This genome's genes are matched to them by orthology.
Only part of this genome's gene assignments is listed here.
Class: Metabolism > Glycan biosynthesis and metabolism

Reactions
- (Glc)3 (GlcNAc)2 (Man)9 (PP-Dol)1 + Protein asparagine => Dolichyl diphosphate + (Glc)3 (GlcNAc)2 (Man)9 (Asn)1. Protein asparagine + G00008 <=> Dolichyl diphosphate + G00009 (R05976, EC 2.4.99.18). Catalysed by dolichyl-diphosphooligosaccharide---protein glycosyltransferase subunit 4: 112094499; dolichyl-diphosphooligosaccharide---protein glycosyltransferase: 21387071, 21394182; dolichyl-diphosphooligosaccharide---protein glycosyltransferase subunit 2 (ribophorin II): 21389106; dolichyl-diphosphooligosaccharide---protein glycosyltransferase subunit DAD1/OST2: 21387147; dolichyl-diphosphooligosaccharide---protein glycosyltransferase subunit MAGT1/TUSC3: 21396093; oligosaccharyltransferase complex subunit OSTC: 21385978; transmembrane protein 258: 21409901; dolichyl-diphosphooligosaccharide--protein glycosyltransferase subunit KCP2: 21396569.
- (GlcNAc)2 (Man)9 (Asn)1 => (GlcNAc)2 (Man)8 (Asn)1. H2O + G00011 <=> D-Mannose + G10694 (R06722, EC 3.2.1.209). Catalysed by endoplasmic reticulum Man9GlcNAc2 1,2-alpha-mannosidase: 21404524.
- (GlcNAc)2 (Man)8 (Asn)1 => (GlcNAc)2 (Man)5 (Asn)1. G10694 + 3 H2O <=> G00012 + 3 D-Mannose (R12479, EC 3.2.1.113). Catalysed by mannosyl-oligosaccharide alpha-1,2-mannosidase: 21384751.
- (GlcNAc)2 (Man)5 (Asn)1 => (GlcNAc)3 (Man)5 (Asn)1. UDP-N-acetyl-D-glucosamine + G00012 <=> UDP + G00013 (R05983, EC 2.4.1.101). Catalysed by alpha-1,3-mannosyl-glycoprotein beta-1,2-N-acetylglucosaminyltransferase: 21396885.
- (GlcNAc)3 (Man)5 (Asn)1 => (GlcNAc)3 (Man)3 (Asn)1. G00013 + 2 H2O <=> G00014 + 2 alpha-D-Mannose (R05984, EC 3.2.1.114). Catalysed by alpha-mannosidase II: 21393801.
- (GlcNAc)3 (Man)3 (Asn)1 => (GlcNAc)4 (Man)3 (Asn)1. UDP-N-acetyl-D-glucosamine + G00014 <=> UDP + G00015 (R05985, EC 2.4.1.143). Catalysed by alpha-1,6-mannosyl-glycoprotein beta-1,2-N-acetylglucosaminyltransferase: 21397409.
- (GlcNAc)4 (Man)3 (Asn)1 => (GlcNAc)4 (Man)3 (Xyl)1 (Asn)1. UDP-D-xylose + G00015 <=> UDP + G00179 (R06016, EC 2.4.2.38). Catalysed by glycoprotein 2-beta-D-xylosyltransferase: 21392859.
- (GlcNAc)4 (Man)3 (Xyl)1 (Asn)1 => (GlcNAc)4 (LFuc)1 (Man)3 (Xyl)1 (Asn)1. GDP-L-fucose + G00179 <=> GDP + G13056 (R09318, EC 2.4.1.214). Catalysed by glycoprotein 3-alpha-L-fucosyltransferase: 21410140.
- (GlcNAc)3 (LFuc)1 (Man)3 (Asn)1 => (GlcNAc)3 (LFuc)2 (Man)3. GDP-L-fucose + G10770 <=> GDP + G05477 (R11318, EC 2.4.1.214). Catalysed by glycoprotein 3-alpha-L-fucosyltransferase: 21410140.
- UDP-N-acetyl-D-glucosamine + N-Acetyl-D-glucosaminyldiphosphodolichol <=> UDP + N,N'-Chitobiosyldiphosphodolichol (R05970, EC 2.4.1.141). Catalysed by beta-1,4-N-acetylglucosaminyltransferase: 21387237.
- GDP-D-mannose + N,N'-Chitobiosyldiphosphodolichol <=> GDP + G00003 (R05972, EC 2.4.1.142). Catalysed by beta-1,4-mannosyltransferase: 21406624.
- GDP-D-mannose + G00003 <=> GDP + G00004 (R05973, EC 2.4.1.132). Catalysed by alpha-1,3/alpha-1,6-mannosyltransferase: 21387854.
- G00005 + GDP-D-mannose <=> G10526 + GDP (R06127, EC 2.4.1.131). Catalysed by alpha-1,2-mannosyltransferase: 21393222.
- G10526 + GDP-D-mannose <=> G00006 + GDP (R06128, EC 2.4.1.131). Catalysed by alpha-1,2-mannosyltransferase: 21393222.
- GDP-D-mannose + G00004 <=> GDP + G00005 (R06238, EC 2.4.1.257). Catalysed by alpha-1,3/alpha-1,6-mannosyltransferase: 21387854.
- Dolichyl phosphate D-mannose + G00006 <=> Dolichyl phosphate + G10595 (R06258, EC 2.4.1.258). Catalysed by alpha-1,3-mannosyltransferase: 21392434.
- Dolichyl phosphate D-mannose + G10596 <=> Dolichyl phosphate + G10597 (R06260, EC 2.4.1.260). Catalysed by alpha-1,6-mannosyltransferase: 21391423.
- Dolichyl phosphate D-mannose + G10597 <=> Dolichyl phosphate + G00007 (R06261, EC 2.4.1.261). Catalysed by alpha-1,2-mannosyltransferase: 21401627.

Interactions and regulation (reference wiring, genes placed by orthology)
- Key: -> activation, -| inhibition, => induced expression, =| repressed expression, --- binding, -+- dissociation, ..> indirect effect, -/- lost interaction, ... state change.
- 21404524 [MAN1B] is linked to 21384751 [MAN1A_C] (relation type not given)
- 21384751 [MAN1A_C] is linked to 21396885 [MGAT1] (relation type not given)
- 21396885 [MGAT1] is linked to 21393801 [MAN2] (relation type not given)
- 21393801 [MAN2] is linked to 21397409 [MGAT2] (relation type not given)
- 21397409 [MGAT2] is linked to 21392859 [XYLT] (relation type not given)
- 21392859 [XYLT] is linked to 21410140 [glycoprotein 3-alpha-L-fucosyltransferase] (relation type not given)
- 21410140 [glycoprotein 3-alpha-L-fucosyltransferase] is linked to 21398746 [GALT1] and 21387269 [HEXA_B]/21388111 [HEXA_B]/21408118 [HEXA_B] (relation type not given)
- 21398746 [GALT1] is linked to 21390266 [FUT13] (relation type not given)
- 21390266 [FUT13] is linked to 21387269 [HEXA_B]/21388111 [HEXA_B]/21408118 [HEXA_B] (relation type not given)

Other genes on the map
- 21387269: beta-hexosaminidase 3 [K12373; EC 3.2.1.52]
- 21388111: beta-hexosaminidase 2 [K12373; EC 3.2.1.52]
- 21408118: beta-hexosaminidase 1 [K12373; EC 3.2.1.52]
- 21390266: alpha-(1,4)-fucosyltransferase [K14412; EC 2.4.1.65]
- 21398746: beta-1,3-galactosyltransferase [K14413; EC 2.4.1.-]

Modules complete in this genome
- N-glycosylation by oligosaccharyltransferase (M00072)
